Cellular respiration > tricarboxylic acid cycle > isocitrate dehydrogenase heterodimer > catalytic component
Oryza alta, MapMan bin assignment (PLAZA 5.0)

Identifier: 2.3.3.1
Parent bin: Cellular respiration > tricarboxylic acid cycle > isocitrate dehydrogenase heterodimer

Genes assigned to this bin (2):
- GWHGAZTO040126
- GWHGAZTO054443
